(R)-pantothenate biosynthesis in Aquipseudomonas ullengensis

Class: Cofactor biosynthesis. Proteins placed by automatic annotation (unreviewed entries).

Sub-pathway: (R)-pantoate from 3-methyl-2-oxobutanoate
Step 1 of 2: 3-methyl-2-oxobutanoate hydroxymethyltransferase (EC 2.1.2.11). Genes: panB (H3H51_00380, A0A7W4LI03)
  (6R)-5,10-methylene-5,6,7,8-tetrahydrofolate + 3-methyl-2-oxobutanoate + H2O = 2-dehydropantoate + (6S)-5,6,7,8-tetrahydrofolate [RHEA:11824]
Step 2 of 2: 2-dehydropantoate 2-reductase (EC 1.1.1.169). Genes: H3H51_11055 (A0A7W4QA83)
  (R)-pantoate + NADP(+) = 2-dehydropantoate + NADPH + H(+) [RHEA:16233]

Sub-pathway: beta-alanine from L-aspartate
Step 1 of 1: aspartate 1-decarboxylase (EC 4.1.1.11). Genes: panD (H3H51_00390, A0A7W4Q8L3)
  L-aspartate + H(+) = beta-alanine + CO2 [RHEA:19497]

Sub-pathway: (R)-pantothenate from (R)-pantoate and beta-alanine
Step 1 of 1: pantoate--beta-alanine ligase (AMP-forming) (EC 6.3.2.1). Genes: panC (H3H51_00385, A0A7W4Q8A6)
  (R)-pantoate + beta-alanine + ATP = (R)-pantothenate + AMP + diphosphate + H(+) [RHEA:10912]
